Bradyrhizobium sp. CB1717
=========================

Carbohydrate-active enzymes of this genome, by CAZy family (locus or protein name [GenBank protein]).
Taxonomy ID: 3039154
Lineage: cellular organisms; Bacteria; Pseudomonadati; Pseudomonadota; Alphaproteobacteria; Hyphomicrobiales; Nitrobacteraceae; Bradyrhizobium; unclassified Bradyrhizobium
Glycoside Hydrolases (GH) in 49 proteins; GlycosylTransferases (GT) in 63 proteins; Carbohydrate Esterases (CE) in 9 proteins; Carbohydrate-Binding Modules (CBM) in 5 proteins

GH1 (2): QA649_39945 [WFU24107.1]; QA649_15925 [WFU27639.1]
GH3 (2): QA649_22890 (NagZ) [WFU20974.1]; QA649_06935 [WFU25937.1]
GH5 (1): QA649_30050 [WFU22307.1]
GH10 (1): QA649_09365 [WFU26398.1]
GH13 (5): QA649_13240 (TreY) [WFU27127.1]; QA649_13265 [WFU27132.1]; QA649_42590 [WFU24610.1]; QA649_42585 [WFU24609.1]; QA649_13260 (TreS) [WFU27131.1]
GH15 (2): QA649_37150 [WFU23589.1]; QA649_13275 [WFU27134.1]
GH16 (1): QA649_39950 [WFU24108.1]
GH17 (1): QA649_23420 [WFU21072.1]
GH17+GT2 (1): QA649_23410 [WFU21070.1]
GH23 (9): QA649_29080 [WFU22129.1]; QA649_22820 [WFU20960.1]; QA649_33405 [WFU22945.1]; QA649_19270 [WFU28888.1]; QA649_04265 [WFU25465.1]; QA649_13850 [WFU27246.1]; QA649_20870 [WFU28583.1]; QA649_21210 [WFU28902.1]; QA649_11595 [WFU26815.1]
GH28 (1): QA649_35975 [WFU23387.1]
GH33 (1): QA649_33555 [WFU22972.1]
GH39 (1): QA649_10110 [WFU26534.1]
GH73 (1): QA649_41510 [WFU24400.1]
GH77 (1): QA649_13270 (MalQ) [WFU27133.1]
GH79 (1): QA649_12915 [WFU27063.1]
GH88 (1): QA649_36150 [WFU23417.1]
GH102 (1): QA649_00950 [WFU24849.1]
GH103 (7): QA649_28105 [WFU21951.1]; QA649_25025 [WFU21370.1]; QA649_23030 [WFU20999.1]; QA649_39170 [WFU23961.1]; QA649_10510 [WFU26607.1]; QA649_08350 [WFU26203.1]; QA649_13685 [WFU27213.1]
GH127 (1): QA649_36980 (fragment) [WFU29042.1]
GH176 (1): QA649_33085 [WFU22882.1]
GH186 (1): QA649_37165 [WFU23592.1]
GHnc (3): QA649_10080 [WFU26528.1]; QA649_10680 [WFU26640.1]; QA649_12650 [WFU27012.1]
GT1 (1): QA649_33540 [WFU22969.1]
GT2 (13): QA649_24545 [WFU21279.1]; QA649_35735 (NodC) [WFU23348.1]; QA649_37170 (MdoH) [WFU23593.1]; QA649_16800 [WFU27805.1]; QA649_07395 [WFU26026.1]; QA649_18645 [WFU28161.1]; QA649_16890 [WFU27823.1]; QA649_07160 [WFU25981.1]; QA649_21830 [WFU28761.1]; QA649_07155 [WFU25980.1]; QA649_10515 [WFU26608.1]; QA649_42740 [WFU24638.1]; QA649_19715 [WFU28359.1]
GT4 (21): QA649_33095 [WFU22884.1]; QA649_37200 [WFU23599.1]; QA649_30080 [WFU22313.1]; QA649_29330 [WFU22172.1]; QA649_29360 [WFU22178.1]; QA649_25380 [WFU21438.1]; QA649_29325 (fragment) [WFU22171.1]; QA649_29270 [WFU22163.1]; QA649_25370 [WFU21436.1]; QA649_37300 [WFU23613.1]; QA649_13950 [WFU27266.1]; QA649_10130 [WFU28827.1]; QA649_17180 [WFU27881.1]; QA649_10100 [WFU26532.1]; QA649_17210 [WFU27886.1]; QA649_10105 [WFU26533.1]; QA649_10125 [WFU26537.1]; QA649_10090 [WFU26530.1]; QA649_21635 [WFU28724.1]; QA649_17310 [WFU27905.1]; QA649_16785 [WFU27802.1]
GT5 (2): QA649_32960 (GlgA) [WFU22858.1]; QA649_14855 (GlgA) [WFU27435.1]
GT9 (1): QA649_17185 (WaaF) [WFU27882.1]
GT19 (1): QA649_22405 (LpxB) [WFU20878.1]
GT20 (2): QA649_36035 [WFU23398.1]; QA649_03130 [WFU25255.1]
GT23 (1): QA649_35705 [WFU23342.1]
GT26 (1): QA649_07140 [WFU25977.1]
GT28 (1): QA649_14110 (MurG) [WFU27295.1]
GT30 (1): QA649_07450 [WFU26037.1]
GT32 (1): QA649_01930 [WFU25031.1]
GT35 (1): QA649_05415 [WFU25649.1]
GT39 (1): QA649_10320 [WFU26573.1]
GT41 (5): QA649_24495 [WFU21269.1]; QA649_24500 [WFU21270.1]; QA649_24505 [WFU21271.1]; QA649_18720 [WFU28175.1]; QA649_21190 [WFU28641.1]
GT51 (5): QA649_25415 [WFU21445.1]; QA649_31280 [WFU22536.1]; QA649_24560 (PbpC) [WFU21282.1]; QA649_42360 (MtgA) [WFU24565.1]; QA649_42540 [WFU24600.1]
GT119 (1): QA649_14105 (FtsW) [WFU27294.1]
GT121 (2): QA649_25385 [WFU21439.1]; QA649_17200 [WFU28876.1]
GTnc (1): QA649_31455 [WFU22570.1]
CE4 (6): QA649_26175 [WFU21588.1]; QA649_35740 (NodB) [WFU23349.1]; QA649_20720 [WFU28555.1]; QA649_01330 [WFU24920.1]; QA649_20725 [WFU28894.1]; QA649_16000 (PuuE) [WFU27653.1]
CE8 (1): QA649_35970 [WFU23386.1]
CE9 (1): QA649_09525 (NagA) [WFU26426.1]
CE11 (1): QA649_14145 (LpxC) [WFU27302.1]
CBM48+GH13 (3): QA649_13245 (TreZ) [WFU27128.1]; QA649_13250 (GlgX) [WFU27129.1]; QA649_13255 (GlgB) [WFU27130.1]
CBM50 (1): QA649_02935 [WFU25220.1]
CBM50+CBM50 (1): QA649_22945 [WFU20985.1]